Organism: Bartonella ancashensis. Proteins placed by automatic annotation (unreviewed entries).

Member: tRNA-guanosine(34) preQ1 transglycosylase (EC 2.4.2.29). Genes: tgt (PU02_0902, A0A0M5KSN7)
  7-aminomethyl-7-carbaguanine + guanosine(34) in tRNA = 7-aminomethyl-7-carbaguanosine(34) in tRNA + guanine [RHEA:24104]

Pathway: tRNA-queuosine biosynthesis (trna modification) in Bartonella ancashensis.
